Path2Models BMID000000141085: Betalain biosynthesis
Organism: Emericella nidulans (strain FGSC A4 / ATCC 38163 / CBS 112.46 / NRRL 194 / M139)
4 reactions and 5 genes.
The model assigns no subsystems; reactions are grouped by the KEGG pathway of their KEGG reaction, so a group may be only a fragment of its pathway. Arrows are two-way because the pipeline did not curate directions.

1. S-Adenosyl-L-methionine:catechol O-methyltransferase, EC 2.1.1.6
   H(+) + S-adenosyl-L-homocysteine + 3-methoxytyramine <=> S-adenosyl-L-methionine + dopamine  (intracellular)
   Genes: AN6402_2

2. 3,4-Dihydroxy-L-phenylalanine carboxy-lyase, EC 4.1.1.25, 4.1.1.28
   H(+) + L-dopa zwitterion <=> CO(2) + dopamine  (intracellular)
   Genes: AN2357_2

3. 1,2-Benzenediol:oxygen oxidoreductase, EC 1.10.3.1, 1.14.18.1
   dioxygen + 2 L-tyrosine zwitterion <=> 2 L-dopa zwitterion  (intracellular)
   Genes: AN2799_2 or AN5311_2 or AN9388_2

4. L-Tyrosine,L-dopa:oxygen oxidoreductase, EC 1.10.3.1, 1.14.18.1
   L-dopa zwitterion + dioxygen + L-tyrosine zwitterion <=> L-dopaquinone zwitterion + H2O + L-dopa zwitterion  (intracellular)
   Genes: AN2799_2 or AN5311_2 or AN9388_2

Genes: AN6402_2, AN2357_2, AN2799_2, AN5311_2, AN9388_2